Tricarboxylic acid cycle in Candidatus Protochlamydia naegleriophila

Class: Carbohydrate metabolism. Proteins placed by automatic annotation (unreviewed entries).

Sub-pathway: (S)-malate from fumarate
Step 1 of 1: fumarate hydratase (EC 4.2.1.2). Genes: fumC (PNK_1642, A0A0U5ESM8)
  (S)-malate = fumarate + H2O [RHEA:12460]

Sub-pathway: isocitrate from oxaloacetate
Step 2 of 2: aconitate hydratase (EC 4.2.1.3). Genes: acnb3 (PNK_1088, A0A0U5ERE5)
  citrate = D-threo-isocitrate [RHEA:10336]

Sub-pathway: succinate from succinyl-CoA (ligase route)
Step 1 of 1: succinate--CoA ligase (ADP-forming) (EC 6.2.1.5); succinate--CoA ligase (GDP-forming) (EC 6.2.1.4). Genes: sucC (PNK_0567, A0A0U5EQ17), sucD (PNK_0568, A0A0U5JBM7)
  succinate + ATP + CoA = succinyl-CoA + ADP + phosphate [RHEA:17661]
  GTP + succinate + CoA = succinyl-CoA + GDP + phosphate [RHEA:22120]

Not placed at a step:
Other members. Genes: gltA (PNK_0855, A0A0U5EQN5)
